Pathway: Insulin secretion - Herpailurus yagouaroundi (jaguarundi)
KEGG pathway pyu04911
Organism: Herpailurus yagouaroundi (jaguarundi) (Eukaryotes > Animals > Mammals > Carnivora)
The steps and any description are KEGG's general ones. This genome's genes are matched to them by orthology.
Class: Organismal Systems > Endocrine system

Pancreatic beta cells are specialised endocrine cells that continuously sense the levels of blood sugar and other fuels and, in response, secrete insulin to maintain normal fuel homeostasis. Glucose-induced insulin secretion and its potentiation constitute the principal mechanism of insulin release. Glucose is transported by the glucose transporter (GLUT) into the pancreatic beta-cell. Metabolism of glucose generates ATP, which inhibits ATP-sensitive K+ channels and causes voltage-dependent Ca2+ influx. Elevation of [Ca2+]i triggers exocytotic release of insulin granules. Insulin secretion is further regulated by several hormones and neurotransmitters. Peptide hormones, such as glucagon-like peptide 1 (GLP-1), increase cAMP levels and thereby potentiate insulin secretion via the combined action of PKA and Epac2. Achetylcholine (ACh), a major parasympathetic neurotransmitter, binds to Gq-coupled receptors and activates phospholipase C- (PLC-), and the stimulatory effects involve activation of protein kinase C (PKC), which stimulates exocytosis. In addition, ACh mobilizes intracellular Ca2+ by activation of IP3 receptors.

## Interactions and regulation (reference wiring, genes placed by orthology)
* ATP inhibits TRPM4 and ABCC8.
* Calcium cation activates CAMK2B group (CAMK2B, CAMK2D, CAMK2G, CAMK2A).
* GCG activates GLP1R.
* GLP1R activates 121019943 [GNAS]/121019944 [GNAS].
* 121019943 [GNAS]/121019944 [GNAS] activates ADCY1 group (ADCY1, ADCY2, ADCY3, ADCY4, ADCY5, ADCY6, ADCY7, ADCY8, ADCY9).
* ADCY1 group activates 3',5'-Cyclic AMP.
* 3',5'-Cyclic AMP activates PRKACA/PRKACB and RAPGEF4.
* PRKACA/PRKACB activates CREB1 group (CREB1, ATF2, ATF4, CREB3L4, CREB3L3, CREB3L2, CREB3, CREB3L1, CREB5, ATF6B), CACNA1C group (CACNA1C, CACNA1D, CACNA1F, CACNA1S), PDX1 and ITPR3.
* PRKACA/PRKACB inhibits ABCC8.
* PDX1 induces expression of INS.
* CREB1 group induces expression of INS.
* RAPGEF4 activates the complex of RIMS2 + PCLO and RYR2.
* RAPGEF4 inhibits ABCC8.
* The complex of RIMS2 + PCLO activates RAB3A.
* GIP activates GPR119.
* GPR119 activates 121019943 [GNAS]/121019944 [GNAS].
* ADCYAP1 activates ADCYAP1R1.
* ADCYAP1R1 activates 121019943 [GNAS]/121019944 [GNAS] and GNA11/121013601 [GNAQ].
* GNA11/121013601 [GNAQ] activates PLCB1 group (PLCB1, PLCB4, PLCB3, PLCB2).
* PLCB1 group activates D-myo-Inositol 1,4,5-trisphosphate and Diacylglycerol.
* D-myo-Inositol 1,4,5-trisphosphate activates ITPR3.
* Diacylglycerol activates PRKCA/PRKCB/PRKCG.
* CCK activates CCKAR.
* CCKAR activates GNA11/121013601 [GNAQ].
* Acetylcholine activates CHRM3.
* CHRM3 activates GNA11/121013601 [GNAQ].
* Fatty acid activates FFAR1.
* FFAR1 activates GNA11/121013601 [GNAQ].

## Genes
* FXYD2 (121035451): sodium/potassium-transporting ATPase subunit gamma-like isoform X1 [K01538]
* 121015507: sodium/potassium-transporting ATPase subunit alpha-2 [K01539; EC 7.2.2.13]
* 121015508: sodium/potassium-transporting ATPase subunit alpha-4 [K01539; EC 7.2.2.13]
* ATP1A1 (121027760): sodium/potassium-transporting ATPase subunit alpha-1 [K01539; EC 7.2.2.13]
* ATP1B1 (121015055): sodium/potassium-transporting ATPase subunit beta-1 [K01540]
* ATP1B2 (121015983): sodium/potassium-transporting ATPase subunit beta-2 isoform X1 [K01540]
* ATP1B4 (121025392): protein ATP1B4 isoform X1 [K01540]
* ATP1B3 (121033760): sodium/potassium-transporting ATPase subunit beta-3 [K01540]
* PRKCA (121015308): protein kinase C alpha type isoform X1 [K02677; EC 2.7.11.13]
* CHRM3 (121023215): muscarinic acetylcholine receptor M3 [K04131]
* CCKAR (121037192): cholecystokinin receptor type A isoform X1 [K04194]
* FFAR1 (121011402): free fatty acid receptor 1 [K04325]
* PRKACA (121014090): LOW QUALITY PROTEIN: cAMP-dependent protein kinase catalytic subunit alpha [K04345; EC 2.7.11.11]
* PRKACB (121027378): cAMP-dependent protein kinase catalytic subunit beta isoform X1 [K04345; EC 2.7.11.11]
* RAPGEF4 (121030705): rap guanine nucleotide exchange factor 4 isoform X1 [K04351]
* ATF4 (121040318): cyclic AMP-dependent transcription factor ATF-4 [K04374]
* ATF2 (121030728): cyclic AMP-dependent transcription factor ATF-2 isoform X1 [K04450]
* CAMK2B (121016945): calcium/calmodulin-dependent protein kinase type II subunit beta isoform X1 [K04515; EC 2.7.11.17]
* CAMK2D (121030635): calcium/calmodulin-dependent protein kinase type II subunit delta isoform X1 [K04515; EC 2.7.11.17]
* CAMK2G (121036802): calcium/calmodulin-dependent protein kinase type II subunit gamma isoform X1 [K04515; EC 2.7.11.17]
* CAMK2A (121045049): calcium/calmodulin-dependent protein kinase type II subunit alpha isoform X1 [K04515; EC 2.7.11.17]
* INS (121023965): insulin [K04526]
* STX1A (121017728): syntaxin-1A isoform X1 [K04560]
* GLP1R (121029240): glucagon-like peptide 1 receptor [K04581]
* ADCYAP1R1 (121028520): pituitary adenylate cyclase-activating polypeptide type I receptor isoform X1 [K04587]
* 121019943: guanine nucleotide-binding protein G(s) subunit alpha isoform X1 [K04632]
* 121019944: neuroendocrine secretory protein 55 [K04632]
* 121013601: guanine nucleotide-binding protein G(q) subunit alpha isoform X1 [K04634]
* GNA11 (121021509): guanine nucleotide-binding protein subunit alpha-11 [K04635]
* CACNA1C (121022112): voltage-dependent L-type calcium channel subunit alpha-1C isoform X1 [K04850]
* CACNA1D (121016834): voltage-dependent L-type calcium channel subunit alpha-1D isoform X1 [K04851]
* CACNA1F (121026060): voltage-dependent L-type calcium channel subunit alpha-1F isoform X1 [K04853]
* CACNA1S (121021720): voltage-dependent L-type calcium channel subunit alpha-1S isoform X1 [K04857]
* KCNMA1 (121036835): calcium-activated potassium channel subunit alpha-1 isoform X1 [K04936]
* KCNMB1 (121010811): potassium large conductance calcium-activated channel subfamily M beta member 1 [K04937]
* KCNMB2 (121034016): potassium large conductance calcium-activated channel subfamily M beta member 2 [K04938]
* KCNMB3 (121034020): potassium large conductance calcium-activated channel subfamily M beta member 3 [K04939]
* KCNMB4 (121040753): potassium large conductance calcium-activated channel subfamily M beta member 4 [K04941]
* KCNN1 (121010996): potassium intermediate/small conductance calcium-activated channel subfamily N member 1 [K04942]
* KCNN2 (121010546): small conductance calcium-activated potassium channel protein 2 isoform X1 [K04943]
* KCNN3 (121015661): potassium intermediate/small conductance calcium-activated channel subfamily N member 3 [K04944]
* KCNN4 (121018549): intermediate conductance calcium-activated potassium channel protein 4 [K04945]
* ITPR3 (121029298): inositol 1,4,5-trisphosphate receptor type 3 isoform X1 [K04960]
* RYR2 (121023156): ryanodine receptor 2 isoform X1 [K04962]
* TRPM4 (121018758): transient receptor potential cation channel subfamily M member 4 [K04979]
* KCNJ11 (121043706): potassium inwardly-rectifying channel subfamily J member 11 [K05004]
* ABCC8 (121043704): ATP-binding cassette sub-family C member 8 isoform X1 [K05032]
* CCK (121033518): cholecystokinin [K05226]
* GIP (121044827): gastric inhibitory polypeptide [K05258]
* GCG (121030619): pro-glucagon isoform X1 [K05259]
* ADCYAP1 (121033130): pituitary adenylate cyclase-activating polypeptide isoform X1 [K05262]
* PLCB1 (121012476): 1-phosphatidylinositol 4,5-bisphosphate phosphodiesterase beta-1 isoform X1 [K05858; EC 3.1.4.11]
* PLCB4 (121012479): 1-phosphatidylinositol 4,5-bisphosphate phosphodiesterase beta-4 isoform X1 [K05858; EC 3.1.4.11]
* PLCB3 (121023937): 1-phosphatidylinositol 4,5-bisphosphate phosphodiesterase beta-3 isoform X1 [K05858; EC 3.1.4.11]
* PLCB2 (121041495): 1-phosphatidylinositol 4,5-bisphosphate phosphodiesterase beta-2 isoform X1 [K05858; EC 3.1.4.11]
* CREB1 (121030974): cyclic AMP-responsive element-binding protein 1 isoform X1 [K05870]
* SLC2A1 (121026968): solute carrier family 2, facilitated glucose transporter member 1 [K07299]
* SLC2A2 (121033988): solute carrier family 2, facilitated glucose transporter member 2 [K07593]
* PDX1 (121012777): insulin promoter factor 1 [K07594]
* RAB3A (121011004): ras-related protein Rab-3A [K07882]
* ADCY1 (121016977): adenylate cyclase type 1 [K08041; EC 4.6.1.1]
* ADCY2 (121042416): adenylate cyclase type 2 isoform X1 [K08042; EC 4.6.1.1]
* ADCY3 (121044199): adenylate cyclase type 3 isoform X1 [K08043; EC 4.6.1.1]
* ADCY4 (121031569): adenylate cyclase type 4 isoform X1 [K08044; EC 4.6.1.1]
* ADCY5 (121036524): adenylate cyclase type 5 [K08045; EC 4.6.1.1]
* ADCY6 (121038647): adenylate cyclase type 6 isoform X1 [K08046; EC 4.6.1.1]
* ADCY7 (121045271): adenylate cyclase type 7 isoform X1 [K08047; EC 4.6.1.1]
* ADCY8 (121042990): adenylate cyclase type 8 isoform X1 [K08048; EC 4.6.1.1]
* ADCY9 (121019600): adenylate cyclase type 9 [K08049; EC 4.6.1.1]
* GPR119 (121025596): glucose-dependent insulinotropic receptor [K08424]
* CREB5 (121028557): cyclic AMP-responsive element-binding protein 5 isoform X1 [K09047]
* CREB3L4 (121015682): cyclic AMP-responsive element-binding protein 3-like protein 4 isoform X1 [K09048]
* CREB3L3 (121021362): cyclic AMP-responsive element-binding protein 3-like protein 3 isoform X1 [K09048]
* CREB3L2 (121028276): cyclic AMP-responsive element-binding protein 3-like protein 2 isoform X1 [K09048]
* CREB3 (121034643): cyclic AMP-responsive element-binding protein 3 [K09048]
* CREB3L1 (121043476): cyclic AMP-responsive element-binding protein 3-like protein 1 [K09048]
* ATF6B (121022388): cyclic AMP-dependent transcription factor ATF-6 beta isoform X1 [K09049]
* GCK (121016941): hexokinase-4 [K12407; EC 2.7.1.2]
* VAMP2 (121015748): vesicle-associated membrane protein 2 [K13504]
* RIMS2 (121042827): regulating synaptic membrane exocytosis protein 2 isoform X1 [K15297]
* PCLO (121028790): LOW QUALITY PROTEIN: protein piccolo [K16882]
* SNAP25 (121012485): synaptosomal-associated protein 25 isoform X1 [K18211]
* PRKCB (121019369): protein kinase C beta type isoform X1 [K19662; EC 2.7.11.13]
* PRKCG (121018827): protein kinase C gamma type isoform X1 [K19663; EC 2.7.11.13]
